Xylene degradation - Acinetobacter oleivorans
KEGG pathway acd00622
Organism: Acinetobacter oleivorans (Prokaryotes > Bacteria > other Gammaproteobacteria > Acinetobacter)
The steps and any description are KEGG's general ones. This genome's genes are matched to them by orthology.
Class: Metabolism > Xenobiotics biodegradation and metabolism

## Benzoate degradation, benzoate => catechol / methylbenzoate => methylcatechol (module M00551, complete in this genome)
1) Benzoate => (1R,6S)-1,6-Dihydroxycyclohexa-2,4-diene-1-carboxylate. Benzoate + NADH + H+ + Oxygen <=> (1R,6S)-1,6-Dihydroxycyclohexa-2,4-diene-1-carboxylate + NAD+ (R05621, EC 1.14.12.10). Catalysed by benzoate/toluate 1,2-dioxygenase subunit alpha: AOLE_13335; benzoate/toluate 1,2-dioxygenase subunit beta: AOLE_13340; benzoate/toluate 1,2-dioxygenase reductase component: AOLE_13345.
2) (1R,6S)-1,6-Dihydroxycyclohexa-2,4-diene-1-carboxylate => Catechol. (1R,6S)-1,6-Dihydroxycyclohexa-2,4-diene-1-carboxylate + NAD+ <=> Catechol + NADH + CO2 + H+ (R00813, EC 1.3.1.25). Catalysed by dihydroxycyclohexadiene carboxylate dehydrogenase: benD (AOLE_13350).
3) New starting compound: Toluate => cis-1,2-Dihydroxy-4-methylcyclohexa-3,5-diene-1-carboxylate. Toluate + Oxygen + NADH + H+ <=> cis-1,2-Dihydroxy-4-methylcyclohexa-3,5-diene-1-carboxylate + NAD+ (R05290, EC 1.14.12.-). Catalysed by benzoate/toluate 1,2-dioxygenase subunit alpha: AOLE_13335; benzoate/toluate 1,2-dioxygenase subunit beta: AOLE_13340; benzoate/toluate 1,2-dioxygenase reductase component: AOLE_13345.
4) cis-1,2-Dihydroxy-4-methylcyclohexa-3,5-diene-1-carboxylate => 4-Methylcatechol. cis-1,2-Dihydroxy-4-methylcyclohexa-3,5-diene-1-carboxylate + NAD+ <=> 4-Methylcatechol + CO2 + NADH + H+ (R05292, EC 1.3.1.67). Catalysed by dihydroxycyclohexadiene carboxylate dehydrogenase: benD.
5) New starting compound: o-Toluate => 1,2-Dihydroxy-6-methylcyclohexa-3,5-dienecarboxylate. o-Toluate + Oxygen + NADH + H+ <=> 1,2-Dihydroxy-6-methylcyclohexa-3,5-dienecarboxylate + NAD+ (R05428, EC 1.14.12.-). Catalysed by benzoate/toluate 1,2-dioxygenase subunit alpha: AOLE_13335; benzoate/toluate 1,2-dioxygenase subunit beta: AOLE_13340; benzoate/toluate 1,2-dioxygenase reductase component: AOLE_13345.
6) 1,2-Dihydroxy-6-methylcyclohexa-3,5-dienecarboxylate => 2,3-Dihydroxytoluene. 1,2-Dihydroxy-6-methylcyclohexa-3,5-dienecarboxylate + NAD+ <=> 2,3-Dihydroxytoluene + NADH + CO2 + H+ (R05314, EC 1.3.1.68). Catalysed by dihydroxycyclohexadiene carboxylate dehydrogenase: benD.
7) New starting compound: m-Methylbenzoate => 1,6-Dihydroxy-5-methylcyclohexa-2,4-dienecarboxylate. m-Methylbenzoate + NADH + Oxygen + H+ <=> 1,6-Dihydroxy-5-methylcyclohexa-2,4-dienecarboxylate + NAD+ (R05665, EC 1.14.12.-). Catalysed by benzoate/toluate 1,2-dioxygenase subunit alpha: AOLE_13335; benzoate/toluate 1,2-dioxygenase subunit beta: AOLE_13340; benzoate/toluate 1,2-dioxygenase reductase component: AOLE_13345.
8) 1,6-Dihydroxy-5-methylcyclohexa-2,4-dienecarboxylate => 2,3-Dihydroxytoluene. 1,6-Dihydroxy-5-methylcyclohexa-2,4-dienecarboxylate + NAD+ <=> 2,3-Dihydroxytoluene + CO2 + NADH + H+ (R05309, EC 1.3.1.-). Catalysed by dihydroxycyclohexadiene carboxylate dehydrogenase: benD.

## Further reactions
- 2-Hydroxy-5-methyl-cis,cis-muconate <=> 2-Oxo-5-methyl-cis-muconate (R05389, EC 5.3.2.6). Catalysed by 4-oxalocrotonate tautomerase: AOLE_06990.
- Toluate => cis-1,2-Dihydroxy-4-methylcyclohexa-3,5-diene-1-carboxylate. Toluate + Oxygen + NADPH + H+ <=> cis-1,2-Dihydroxy-4-methylcyclohexa-3,5-diene-1-carboxylate + NADP+ (R05291, EC 1.14.12.-). Catalysed by benzoate/toluate 1,2-dioxygenase subunit alpha: AOLE_13335; benzoate/toluate 1,2-dioxygenase subunit beta: AOLE_13340; benzoate/toluate 1,2-dioxygenase reductase component: AOLE_13345.
- cis-1,2-Dihydroxy-4-methylcyclohexa-3,5-diene-1-carboxylate => 4-Methylcatechol. cis-1,2-Dihydroxy-4-methylcyclohexa-3,5-diene-1-carboxylate + NADP+ <=> 4-Methylcatechol + CO2 + NADPH + H+ (R05293, EC 1.3.1.67). Catalysed by dihydroxycyclohexadiene carboxylate dehydrogenase: benD.

## Modules complete in this genome
- Benzoate degradation, benzoate => catechol / methylbenzoate => methylcatechol (M00551)
